Polyunsaturated fatty acid biosynthesis in Pampusana beccarii

Class: Lipid metabolism. Proteins placed by automatic annotation (unreviewed entries).

Other members. Genes: Fads2 (ALOBEC_R06047, A0A7L4FXT3), Fads1_1 (ALOBEC_R10478, A0A7L4G0P1)
